Organism: Paraburkholderia piptadeniae. Proteins placed by automatic annotation (unreviewed entries).

Sub-pathway: UDP-alpha-D-glucuronate from UDP-alpha-D-glucose
Step 1 of 1: UDP-glucose 6-dehydrogenase (EC 1.1.1.22). Genes: udg (BN2476_640134, A0A1N7SMM1)
  UDP-alpha-D-glucose + 2 NAD(+) + H2O = UDP-alpha-D-glucuronate + 2 NADH + 3 H(+) [RHEA:23596]

Pathway: UDP-alpha-D-glucuronate biosynthesis (nucleotide-sugar biosynthesis) in Paraburkholderia piptadeniae.
